Glycine, serine and threonine metabolism in Geobacter pickeringii G13
Subsystem of EMBL GEMs Geobacter pickeringii G13, a genome-scale metabolic model of Geobacter pickeringii G13. It holds 4 reactions and 10 genes.
The model file names no subsystems; reactions are grouped by the subsystem or pathway that their identifiers have in BiGG, VMH, KEGG or MetaCyc, so a group may be only a fragment of its pathway.

1. Betaine-aldehyde dehydrogenase (BETALDHx), EC 1.2.1.8
   Betaine aldehyde + H2O + NAD+ → Glycine betaine + 2 H+ + NADH  (cytosol)
   Genes: WP_039743218.1

2. Glycine-cleavage complex (GCCa), EC 1.4.4.2
   Glycine + H+ + Lipoylprotein → CO2 + S Aminomethyldihydrolipoylprotein  (cytosol)
   Genes: WP_039744333.1 and WP_039744335.1 and WP_039744337.1

3. Dihydrolipoamide dehydrogenase (LPD5)
   NAD+ + Dihydrolipoyl carrier protein LarG → H+ + NADH + Lipoyl carrier protein LarG  (cytosol)
   Genes: (WP_039741203.1 and WP_039742804.1) or (WP_039741203.1 and WP_039743357.1)

4. 2-Oxobutanoate dehydrogenase, cytosolic (OBDHc)
   2-Oxobutanoate + CoA + NAD+ → CO2 + NADH + Propanoyl-CoA  (cytosol)
   Genes: (WP_039742804.1 and WP_039743856.1 and WP_039743857.1 and WP_039743858.1) or (WP_039743357.1 and WP_039743856.1 and WP_039743857.1 and WP_039743858.1)